# RNA biosynthesis > transcriptional regulation > transcriptional co-activator (BET/GTE)

Organism: Pisum sativum
Source: MapMan bin assignment (PLAZA 5.0)

Genes assigned to this bin (12):
Psat0s2585g0080, Psat1g192520, Psat1g212800, Psat2g031560, Psat3g177720, Psat4g111960, Psat5g140200, Psat5g275480, Psat6g044640, Psat7g102800, Psat7g126920, Psat7g164840

Identifier: 15.5.52
Parent bin: RNA biosynthesis > transcriptional regulation
